UDP-N-acetyl-alpha-D-glucosamine biosynthesis in Streptomyces piniterrae

Class: Nucleotide-sugar biosynthesis. Proteins placed by automatic annotation (unreviewed entries).

Sub-pathway: UDP-N-acetyl-alpha-D-glucosamine from N-acetyl-alpha-D-glucosamine 1-phosphate
Step 1 of 1: UDP-N-acetylglucosamine diphosphorylase (EC 2.7.7.23); glucosamine-1-phosphate N-acetyltransferase (EC 2.3.1.157). Genes: glmU (FCH28_34660, A0A4V5MHS3)
  N-acetyl-alpha-D-glucosamine 1-phosphate + UTP + H(+) = UDP-N-acetyl-alpha-D-glucosamine + diphosphate [RHEA:13509]
  alpha-D-glucosamine 1-phosphate + acetyl-CoA = N-acetyl-alpha-D-glucosamine 1-phosphate + CoA + H(+) [RHEA:13725]
